Pathway: DNA replication - Oncorhynchus clarkii lewisi (westslope cutthroat trout)
KEGG pathway ocla03030
Organism: Oncorhynchus clarkii lewisi (westslope cutthroat trout) (Eukaryotes > Animals > Fishes > other Teleostei)
Projected from a reference pathway through KEGG orthologs, so not all of it need apply to this organism.
Class: Genetic Information Processing > Replication and repair

Genes:
  139364916: DNA replication licensing factor mcm5-like [K02209; EC 5.6.2.3]
  139422273: DNA replication licensing factor mcm5-like [K02209; EC 5.6.2.3]
  mcm7 (139366432): DNA replication licensing factor MCM7 isoform X1 [K02210; EC 5.6.2.3]
  139377370: DNA replication licensing factor mcm4-like [K02212; EC 5.6.2.3]
  139387522: DNA replication licensing factor mcm4 [K02212; EC 5.6.2.3]
  pola1 (139420331): DNA polymerase alpha catalytic subunit [K02320; EC 2.7.7.7]
  pola2 (139366475): DNA polymerase alpha subunit B [K02321]
  pole (139390048): DNA polymerase epsilon catalytic subunit A [K02324; EC 2.7.7.7]
  pole2 (139375402): DNA polymerase epsilon subunit 2 [K02325; EC 2.7.7.7]
  pole3 (139409851): DNA polymerase epsilon subunit 3 [K02326; EC 2.7.7.7]
  139402171: DNA polymerase delta catalytic subunit-like [K02327; EC 2.7.7.7]
  139402182: DNA polymerase delta catalytic subunit-like [K02327; EC 2.7.7.7]
  139421604: DNA polymerase delta catalytic subunit-like [K02327; EC 2.7.7.7]
  pold2 (139390143): DNA polymerase delta subunit 2 [K02328]
  139371445: DNA replication licensing factor mcm2 [K02540; EC 5.6.2.3]
  139412686: DNA replication licensing factor MCM2 [K02540; EC 5.6.2.3]
  139396683: zygotic DNA replication licensing factor mcm3-like isoform X1 [K02541; EC 5.6.2.3]
  mcm3 (139408074): LOW QUALITY PROTEIN: DNA replication licensing factor MCM3 [K02541; EC 5.6.2.3]
  mcm3l (139410234): MCM3 minichromosome maintenance deficient 3 (S. cerevisiae), like isoform X1 [K02541; EC 5.6.2.3]
  139415487: zygotic DNA replication licensing factor mcm3-like [K02541; EC 5.6.2.3]
  mcm6l (139387050): MCM6 minichromosome maintenance deficient 6, like [K02542; EC 5.6.2.3]
  139387290: zygotic DNA replication licensing factor mcm6-B-like [K02542; EC 5.6.2.3]
  prim1 (139368761): DNA primase small subunit [K02684; EC 2.7.7.102]
  prim2 (139381112): DNA primase large subunit [K02685]
  139407337: ribonuclease H1-like isoform X1 [K03469; EC 3.1.26.4]
  139415308: ribonuclease H1-like [K03469; EC 3.1.26.4]
  pold3 (139418589): DNA polymerase delta subunit 3 [K03504]
  pold4 (139374868): DNA polymerase delta subunit 4 [K03505]
  pole4 (139378782): DNA polymerase epsilon subunit 4 [K03506; EC 2.7.7.7]
  139409123: DNA polymerase epsilon subunit 4-like [K03506; EC 2.7.7.7]
  dna2 (139381233): DNA replication ATP-dependent helicase/nuclease DNA2 isoform X1 [K10742; EC 5.6.2.3, 3.1.-.-]
  139395883: ribonuclease H2 subunit A-like [K10743; EC 3.1.26.4]
  139395952: ribonuclease H2 subunit A-like [K10743; EC 3.1.26.4]
  139398525: ribonuclease H2 subunit A-like [K10743; EC 3.1.26.4]
  rnaseh2b (139404679): ribonuclease H2 subunit B [K10744]
  rnaseh2c (139366472): ribonuclease H2 subunit C [K10745]
  lig1 (139387236): DNA ligase 1 [K10747; EC 6.5.1.1, 6.5.1.6, 6.5.1.7]
  139374571: replication factor C subunit 1-like [K10754]
  139419155: replication factor C subunit 1-like [K10754]
  139406629: replication factor C subunit 4-like isoform X1 [K10755]
  139409288: replication factor C subunit 4-like isoform X1 [K10755]
